7-cyano-7-deazaguanine biosynthesis in Thiohalomonas denitrificans

Class: Purine metabolism. Proteins placed by automatic annotation (unreviewed entries).

Member: 6-carboxytetrahydropterin synthase (EC 4.1.2.50). Genes: SAMN03097708_01072 (A0A1G5Q095)
  7,8-dihydroneopterin 3'-triphosphate + H2O = 6-carboxy-5,6,7,8-tetrahydropterin + triphosphate + acetaldehyde + 2 H(+) [RHEA:27966]
Member: 7-carboxy-7-deazaguanine synthase (EC 4.3.99.3). Genes: queE (SAMN03097708_00333, A0A1G5PLK7)
  6-carboxy-5,6,7,8-tetrahydropterin + H(+) = 7-carboxy-7-carbaguanine + NH4(+) [RHEA:27974]
Member: 7-cyano-7-deazaguanine synthase (EC 6.3.4.20). Genes: queC (SAMN03097708_00332, A0A1G5PKQ6)
  7-carboxy-7-carbaguanine + NH4(+) + 2 ATP = 7-cyano-7-carbaguanine + 2 AMP + 2 diphosphate + 2 H(+) [RHEA:27982]
